# ECM-receptor interaction - Anas acuta (northern pintail)
KEGG pathway aacu04512
Organism: Anas acuta (northern pintail) (Eukaryotes > Animals > Birds > Anseriformes)
The steps and any description are KEGG's general ones. This genome's genes are matched to them by orthology.
Only part of this genome's gene assignments is listed here.
Class: Environmental Information Processing > Signaling molecules and interaction

[Interactions and regulation (reference wiring, genes placed by orthology)]
  COL1A1 group (COL1A1, COL1A2, COL2A1, COL4A2, COL4A1, COL4A3, COL4A4, COL4A6, COL4A5, COL6A6, COL6A2, COL6A1, COL6A3, COL9A2, COL9A1, COL9A3, 137845362 [COL6A]) activates the complex of ITGB1 + ITGA1.
  LAMC1 group (LAMC1, LAMB1, LAMA1, LAMA2, LAMA3, LAMA5, LAMA4, LAMB2, LAMB3, LAMB4, LAMC2, LAMC3, 137862672 [LAMB2]) activates the complex of ITGB1 + ITGA1.
  COL1A1 group activates the complex of ITGA2 + ITGB1.
  LAMC1 group activates the complex of ITGA2 + ITGB1.
  FN1 activates the complex of ITGA8 + ITGB1.
  VTN activates the complex of ITGA8 + ITGB1.
  TNC group (TNC, TNXB, TNR, TNN) activates the complex of ITGA8 + ITGB1.
  The complex of NPNT + FREM1/FREM2 + FRAS1 activates the complex of ITGA8 + ITGB1.
  VTN activates the complex of ITGAV + ITGB3.
  FN1 activates the complex of ITGAV + ITGB3.
  VWF activates the complex of ITGAV + ITGB3.
  SPP1 activates the complex of ITGAV + ITGB3.
  IBSP activates the complex of ITGAV + ITGB3.
  DMP1 activates the complex of ITGAV + ITGB3.
  MEPE activates the complex of ITGAV + ITGB3.
  COL1A1 group activates SDC1/SDC4.
  FN1 activates SDC1/SDC4.
  CHAD activates the complex of ITGA2 + ITGB1.
  LAMC1 group activates the complex of ITGA3 + ITGB1.
  RELN activates the complex of ITGA3 + ITGB1.
  THBS1 activates the complex of ITGA3 + ITGB1.
  COL1A1 group activates the complex of ITGA3 + ITGB1.
  TNC group activates the complex of ITGA9 + ITGB1.
  SPP1 activates the complex of ITGA9 + ITGB1.
  COL1A1 group activates the complex of ITGA9 + ITGB1.
  LAMC1 group activates the complex of ITGA9 + ITGB1.
  TNC group activates the complex of ITGAV + ITGB3.
  THBS1 activates the complex of ITGAV + ITGB3.
  VTN activates the complex of ITGA2B + ITGB3.
  FN1 activates the complex of ITGA2B + ITGB3.
  VWF activates the complex of ITGA2B + ITGB3.
  THBS1 activates the complex of ITGA2B + ITGB3.
  THBS1 activates SDC1/SDC4.
  TNC group activates SDC1/SDC4.
  LAMC1 group activates SV2A/SV2C/SV2B.
  FN1 activates the complex of ITGA3 + ITGB1.
  FN1 activates the complex of ITGA4 + ITGB1.
  SPP1 activates the complex of ITGA4 + ITGB1.
  COL1A1 group activates the complex of ITGA10 + ITGB1.
  COL1A1 group activates the complex of ITGA11 + ITGB1.
  FN1 activates the complex of ITGAV + ITGB1.
  VTN activates the complex of ITGAV + ITGB5.
  IBSP activates the complex of ITGAV + ITGB5.
  SPP1 activates the complex of ITGAV + ITGB5.
  FN1 activates the complex of ITGB6 + ITGAV.
  THBS1 activates CD36.
  VWF activates the complex of GP9 + GP1BB + GP1BA + GP5.
  FN1 activates ITGB1.
  LAMC1 group activates the complex of ITGA6 + ITGB1.
  SPP1 activates the complex of ITGAV + ITGB1.
  VTN activates the complex of ITGAV + ITGB1.
  TNC group activates the complex of ITGB6 + ITGAV.
  COL1A1 group activates the complex of ITGB8 + ITGAV.
  FN1 activates the complex of ITGB8 + ITGAV.
  LAMC1 group activates the complex of ITGB8 + ITGAV.
  LAMC1 group activates DAG1.
  AGRN activates DAG1.
  HSPG2 activates DAG1.
  THBS1 activates CD47.
  LAMC1 group activates the complex of ITGA7 + ITGB1.
  FN1 activates ITGA4.
  VTN activates the complex of ITGB8 + ITGAV.
  LAMC1 group activates the complex of ITGB4 + ITGA6.
  HMMR is linked to Hyaluronic acid via Hyaluronic acid.

[Genes]
  VWF (137841489): von Willebrand factor [K03900]
  LAMC1 (137860298): laminin, gamma 1 [K05635]
  LAMB1 (137849784): laminin, beta 1 [K05636]
  LAMA1 (137850967): laminin, alpha 1/2 [K05637]
  LAMA2 (137854264): laminin, alpha 1/2 [K05637]
  FN1 (137858484): fibronectin 1 [K05717]
  ITGB1 (137852167): integrin beta 1 [K05719]
  COL1A1 (137844660): collagen type I alpha [K06236]
  COL1A2 (137852340): collagen type I alpha [K06236]
  COL4A2 (137854703): collagen type IV alpha [K06237]
  COL4A1 (137854705): collagen type IV alpha [K06237]
  COL4A3 (137860851): collagen type IV alpha [K06237]
  COL4A4 (137860852): collagen type IV alpha [K06237]
  COL4A6 (137863724): collagen type IV alpha [K06237]
  COL4A5 (137863725): collagen type IV alpha [K06237]
  137845362: collagen type VI alpha [K06238]
  COL6A6 (137852618): collagen type VI alpha [K06238]
  COL6A2 (137858412): collagen type VI alpha [K06238]
  COL6A1 (137858418): collagen type VI alpha [K06238]
  COL6A3 (137858467): collagen type VI alpha [K06238]
  LAMA3 (137850905): laminin, alpha 3/5 [K06240]
  LAMA5 (137865602): laminin, alpha 3/5 [K06240]
  LAMA4 (137854371): laminin, alpha 4 [K06241]
  137862672: laminin, beta 2 [K06243]
  LAMB2 (137862673): laminin, beta 2 [K06243]
  LAMB3 (137843899): laminin, beta 3 [K06244]
  LAMB4 (137849786): laminin, beta 4 [K06245]
  LAMC2 (137860299): laminin, gamma 2 [K06246]
  LAMC3 (137842577): laminin, gamma 3 [K06247]
  CHAD (137841693): chondroadherin [K06248]
  RELN (137849820): reelin [K06249; EC 3.4.21.-]
  SPP1 (137855867): secreted phosphoprotein 1 [K06250]
  VTN (137842377): vitronectin [K06251]
  TNC (137842653): tenascin [K06252]
  TNXB (137846185): tenascin [K06252]
  TNR (137860189): tenascin [K06252]
  TNN (137860440): tenascin [K06252]
  IBSP (137855868): integrin binding sialoprotein [K06253]
  AGRN (137843245): agrin [K06254]
  HSPG2 (137843568): basement membrane-specific heparan sulfate proteoglycan core protein [K06255]
  SDC1 (137854811): syndecan 1 [K06257]
  SV2A (137845614): MFS transporter, VNT family, synaptic vesicle glycoprotein 2 [K06258]
  SV2C (137848222): MFS transporter, VNT family, synaptic vesicle glycoprotein 2 [K06258]
  SV2B (137863017): MFS transporter, VNT family, synaptic vesicle glycoprotein 2 [K06258]
  CD36 (137849849): CD36 antigen [K06259]
  GP5 (137861393): platelet glycoprotein V [K06260]
  GP1BA (137844931): platelet glycoprotein Ib alpha chain [K06261]
  GP1BB (137841468): platelet glycoprotein Ib beta chain [K06262]
  GP9 (137862502): platelet glycoprotein IX [K06263]
  DAG1 (137862298): dystroglycan 1 [K06265]
  CD47 (137862293): CD47 antigen (Rh-related antigen, integrin-associated signal transducer) [K06266]
  HMMR (137864150): hyaluronan-mediated motility receptor [K06267]
  ITGA2B (137844505): integrin alpha 2B [K06476]
  ITGA1 (137848597): integrin alpha 1 [K06480]
  ITGA2 (137848049): integrin alpha 2 [K06481]
  ITGA3 (137844413): integrin alpha 3 [K06482]
  ITGA4 (137858325): integrin alpha 4 [K06483]
  ITGA6 (137858248): integrin alpha 6 [K06485]
  ITGAV (137858542): integrin alpha V [K06487]
  ITGB3 (137844521): integrin beta 3 [K06493]
  ITGB4 (137841594): integrin beta 4 [K06525]
  ITGA7 (137846053): integrin alpha 7 [K06583]
  ITGA8 (137852277): integrin alpha 8 [K06584]
  ITGA9 (137852815): integrin alpha 9 [K06585]
  ITGA10 (137845495): integrin alpha 10 [K06586]
  ITGA11 (137862894): integrin alpha 11 [K06587]
  ITGB5 (137858990): integrin beta 5 [K06588]
  ITGB6 (137859036): integrin beta 6 [K06589]
  ITGB8 (137852418): integrin beta 8 [K06591]
  NPNT (137856471): nephronectin [K06824]
  COL9A2 (137843123): collagen type IX alpha [K08131]
  COL9A1 (137854611): collagen type IX alpha [K08131]
  COL9A3 (137865178): collagen type IX alpha [K08131]
  SDC4 (137865326): syndecan 4 [K16338]
  THBS1 (137857575): thrombospondin 1 [K16857]
  COL2A1 (137845909): collagen type II alpha [K19719]
  DMP1 (137855870): dentin matrix acidic phosphoprotein 1 [K23328]
  FRAS1 (137856311): extracelluar matrix protein FRAS1 [K23379]
  FREM1 (137847735): FRAS1-related extracelluar matrix protein 1/2 [K23380]
  FREM2 (137852155): FRAS1-related extracelluar matrix protein 1/2 [K23380]
  MEPE (137855866): matrix extracellular phosphoglycoprotein [K26442]
